Carbohydrate metabolism > nucleotide sugar biosynthesis > UDP-D-glucuronic acid biosynthesis > myo-inositol oxidation pathway (MIOP) > myo-inositol oxygenase
Zea mays, MapMan bin assignment (PLAZA 5.0)

Identifier: 3.13.3.2.1
Parent bin: Carbohydrate metabolism > nucleotide sugar biosynthesis > UDP-D-glucuronic acid biosynthesis > myo-inositol oxidation pathway (MIOP)

Genes assigned to this bin (1):
- LOC100273421 (uncharacterized LOC100273421)
